Pentose phosphate pathway in Acidipropionibacterium acidipropionici ATCC 4875

Genome GCF_000310065.1 (Actinomycetota); 7 of 8 orthologous groups present.

- Zwf, Glucose-6-phosphate dehydrogenase (COG0364; EC 1.1.1.49): PACID_RS11145 (WP_015070949.1, 516 aa)
- Pgl, 6-phosphogluconolactonase (COG0363; EC 3.1.1.31): PACID_RS04475 (WP_015069664.1, 261 aa), PACID_RS11155 (WP_015070951.1, 244 aa)
- Gnd, 6-phosphogluconate dehydrogenase (COG0362; EC 1.1.1.44): PACID_RS11360 (WP_015070993.1, 481 aa)
- Rpe, Ribulose-5-phosphate 3-epimerase (COG0036; EC 5.1.3.1): PACID_RS08625 (WP_015070464.1, 221 aa)
- RpiB, Ribose 5-phosphate isomerase B (COG0698; EC 5.3.1.6): PACID_RS05615 (WP_015069875.1, 162 aa), PACID_RS11325 (WP_015070986.1, 156 aa)
- TktA, Transketolase (COG0021; EC 2.2.1.1): PACID_RS02095 (WP_015069188.1, 622 aa), PACID_RS05645 (WP_036937462.1, 692 aa)
- TalB, Transaldolase (COG0176; EC 2.2.1.2): PACID_RS04535 (WP_015069677.1, 358 aa), PACID_RS16525 (WP_015072044.1, 368 aa)
Not found in this genome: RpiA (COG0120)
